EMBL GEMs Tsukamurella pulmonis DSM 44142: Membrane Lipid Metabolism
Organism: Tsukamurella pulmonis DSM 44142
50 reactions and 31 genes.
The model file names no subsystems; reactions are grouped by the subsystem or pathway that their identifiers have in BiGG, VMH, KEGG or MetaCyc, so a group may be only a fragment of its pathway.

1. Acetyl-CoA acyltransferase (hexadecanoyl-CoA), (r) (ACACT8r)
   3-Oxooctadecanoyl-CoA + CoA <=> Acetyl-CoA + Palmitoyl-CoA (n-C16:0CoA)  (cytosol)
   Genes: WP_068535504.1 or WP_068565019.1 or WP_068565565.1

2. Acetyl-CoA C-acetyltransferase (ACACT1r), EC 2.3.1.9
   2 Acetyl-CoA <=> Acetoacetyl-CoA + CoA  (cytosol)
   Genes: WP_068535504.1 or WP_068536904.1 or WP_068565019.1 or WP_068565565.1 or WP_068567281.1

3. 3-hydroxyacyl-CoA dehydrogenase (acetoacetyl-CoA) (HACD1), EC 1.1.1.35
   Acetoacetyl-CoA + H+ + NADH <=> (S)-3-Hydroxybutanoyl-CoA + NAD+  (cytosol)
   Genes: WP_068532925.1 or WP_068567488.1

4. 3-hydroxyacyl-CoA dehydratase (3-hydroxybutanoyl-CoA) (ECOAH1), EC 4.2.1.55
   (S)-3-Hydroxybutanoyl-CoA <=> Crotonoyl-CoA + H2O  (cytosol)
   Genes: WP_068529506.1 or WP_068563555.1 or WP_068564422.1 or WP_068565964.1 or WP_068567228.1 or WP_068567249.1 or WP_068567704.1

5. Acyl-CoA dehydrogenase (butanoyl-CoA) (ACOAD1f), EC 1.3.99.3
   Butanoyl-CoA + FAD <=> Crotonoyl-CoA + FADH2  (cytosol)
   Genes: WP_068531022.1 or WP_068533670.1 or WP_068535222.1 or WP_068565609.1 or WP_068567435.1 or WP_082756215.1 or WP_082756848.1

6. 3-hydroxyacyl-CoA dehydrogenase (acetoacetyl-CoA) (HACD1i), EC 1.1.1.35
   (S)-3-Hydroxybutanoyl-CoA + NAD+ => Acetoacetyl-CoA + H+ + NADH  (cytosol)
   Genes: WP_068563855.1

7. 3-ketoacyl-CoA thiolase (KAT1), EC 2.3.1.9
   Acetoacetyl-CoA + CoA => 2 Acetyl-CoA  (cytosol)
   Genes: WP_068535504.1 or WP_068565565.1

8. Acetyl-CoA C-acyltransferase (butanoyl-CoA) (r) (ACACT2r), EC 2.3.1.9
   Acetyl-CoA + Butanoyl-CoA <=> 3-Oxohexanoyl-CoA + CoA  (cytosol)
   Genes: WP_068535504.1 or WP_068565019.1 or WP_068565565.1

9. 3-hydroxyacyl-CoA dehydrogenase (3-oxohexanoyl-CoA) (HACD2), EC 1.1.1.35
   3-Oxohexanoyl-CoA + H+ + NADH <=> (S)-3-Hydroxyhexanoyl-CoA + NAD+  (cytosol)
   Genes: WP_068532925.1 or WP_068567488.1

10. 3-hydroxyacyl-CoA dehydratase (3-hydroxyhexanoyl-CoA) (ECOAH2), EC 4.2.1.74
   (S)-3-Hydroxyhexanoyl-CoA <=> H2O + Trans-Hex-2-enoyl-CoA  (cytosol)
   Genes: WP_068528183.1 or WP_068529506.1 or WP_068563555.1 or WP_068564422.1 or WP_068565964.1 or WP_068567228.1 or WP_068567249.1 or WP_068567704.1

11. Acyl-CoA dehydrogenase (hexanoyl-CoA) (ACOAD2f), EC 1.3.99.3
   FAD + Hexanoyl-CoA (n-C6:0CoA) <=> FADH2 + Trans-Hex-2-enoyl-CoA  (cytosol)
   Genes: WP_068531022.1 or WP_068533670.1 or WP_068535222.1 or WP_068565609.1 or WP_068567435.1 or WP_082756215.1 or WP_082756848.1

12. 3-hydroxyacyl-CoA dehydrogenase (3-oxohexanoyl-CoA) (HACD2i), EC 1.1.1.35
   (S)-3-Hydroxyhexanoyl-CoA + NAD+ => 3-Oxohexanoyl-CoA + H+ + NADH  (cytosol)
   Genes: WP_068563855.1

13. Acetyl-CoA C-acyltransferase (hexanoyl-CoA) (r) (ACACT3r), EC 2.3.1.9
   Acetyl-CoA + Hexanoyl-CoA (n-C6:0CoA) <=> 3-Oxooctanoyl-CoA + CoA  (cytosol)
   Genes: WP_068535504.1 or WP_068565019.1 or WP_068565565.1

14. 3-hydroxyacyl-CoA dehydrogenase (3-oxooctanoyl-CoA) (HACD3), EC 1.1.1.35
   3-Oxooctanoyl-CoA + H+ + NADH <=> (S)-3-Hydroxyoctanoyl-CoA + NAD+  (cytosol)
   Genes: WP_068532925.1 or WP_068567488.1

15. 3-hydroxyacyl-CoA dehydratase (3-hydroxyoctanoyl-CoA) (ECOAH3), EC 4.2.1.74
   (S)-3-Hydroxyoctanoyl-CoA <=> H2O + Trans-Oct-2-enoyl-CoA  (cytosol)
   Genes: WP_068528183.1 or WP_068529506.1 or WP_068563555.1 or WP_068564422.1 or WP_068565964.1 or WP_068567228.1 or WP_068567249.1 or WP_068567704.1

16. Acyl-CoA dehydrogenase (octanoyl-CoA) (ACOAD3f), EC 1.3.99.3
   FAD + Octanoyl-CoA (n-C8:0CoA) <=> FADH2 + Trans-Oct-2-enoyl-CoA  (cytosol)
   Genes: WP_068531022.1 or WP_068535222.1 or WP_068565609.1 or WP_068567435.1 or WP_082756215.1 or WP_082756848.1

17. 3-hydroxyacyl-CoA dehydrogenase (3-oxooctanoyl-CoA) (HACD3i), EC 1.1.1.35
   (S)-3-Hydroxyoctanoyl-CoA + NAD+ => 3-Oxooctanoyl-CoA + H+ + NADH  (cytosol)
   Genes: WP_068563855.1

18. Acetyl-CoA C-acyltransferase (octanoyl-CoA) (r) (ACACT4r), EC 2.3.1.9
   Acetyl-CoA + Octanoyl-CoA (n-C8:0CoA) <=> 3-Oxodecanoyl-CoA + CoA  (cytosol)
   Genes: WP_068535504.1 or WP_068565019.1 or WP_068565565.1

19. 3-hydroxyacyl-CoA dehydrogenase (3-oxodecanoyl-CoA) (HACD4), EC 1.1.1.35
   3-Oxodecanoyl-CoA + H+ + NADH <=> (S)-3-Hydroxydecanoyl-CoA + NAD+  (cytosol)
   Genes: WP_068532925.1 or WP_068567488.1

20. 3-hydroxyacyl-CoA dehydratase (3-hydroxydecanoyl-CoA) (ECOAH4), EC 4.2.1.74
   (S)-3-Hydroxydecanoyl-CoA <=> Trans-Dec-2-enoyl-CoA + H2O  (cytosol)
   Genes: WP_068528183.1 or WP_068529506.1 or WP_068563555.1 or WP_068564422.1 or WP_068565964.1 or WP_068567228.1 or WP_068567249.1 or WP_068567704.1

21. Acyl-CoA dehydrogenase (decanoyl-CoA) (ACOAD4f), EC 1.3.99.3
   Decanoyl-CoA (n-C10:0CoA) + FAD <=> Trans-Dec-2-enoyl-CoA + FADH2  (cytosol)
   Genes: WP_068531022.1 or WP_068535222.1 or WP_068565609.1 or WP_068567435.1 or WP_082756215.1 or WP_082756848.1

22. 3-hydroxyacyl-CoA dehydrogenase (3-oxodecanoyl-CoA) (HACD4i), EC 1.1.1.35
   (S)-3-Hydroxydecanoyl-CoA + NAD+ => 3-Oxodecanoyl-CoA + H+ + NADH  (cytosol)
   Genes: WP_068563855.1

23. Acetyl-CoA C-acyltransferase (dodecanoyl-CoA) (r) (ACACT6r), EC 2.3.1.9
   Acetyl-CoA + Dodecanoyl-CoA (n-C12:0CoA) <=> 3-Oxotetradecanoyl-CoA + CoA  (cytosol)
   Genes: WP_068535504.1 or WP_068565019.1 or WP_068565565.1

24. 3-hydroxyacyl-CoA dehydrogenase (3-oxotetradecanoyl-CoA) (HACD6), EC 1.1.1.35
   3-Oxotetradecanoyl-CoA + H+ + NADH <=> (S)-3-Hydroxytetradecanoyl-CoA + NAD+  (cytosol)
   Genes: WP_068532925.1 or WP_068567488.1

25. 3-hydroxyacyl-CoA dehydratase (3-hydroxytetradecanoyl-CoA) (ECOAH6), EC 4.2.1.74
   (S)-3-Hydroxytetradecanoyl-CoA <=> H2O + Trans-Tetradec-2-enoyl-CoA  (cytosol)
   Genes: WP_068528183.1 or WP_068529506.1 or WP_068563555.1 or WP_068564422.1 or WP_068565964.1 or WP_068567228.1 or WP_068567249.1 or WP_068567704.1

26. Acyl-CoA dehydrogenase (tetradecanoyl-CoA) (ACOAD6f), EC 1.3.99.3
   FAD + Tetradecanoyl-CoA (n-C14:0CoA) <=> FADH2 + Trans-Tetradec-2-enoyl-CoA  (cytosol)
   Genes: WP_068531022.1 or WP_068535222.1 or WP_068565609.1 or WP_068567435.1 or WP_082756215.1 or WP_082756848.1

27. 3-cis-2-trans-enoyl-CoA isomerase (CTECOAI6), EC 5.3.3.8
   Tetradecenoyl-CoA (n-C14:1CoA) <=> Trans-Tetradec-2-enoyl-CoA  (cytosol)
   Genes: WP_068529506.1 or WP_068563555.1 or WP_068564422.1 or WP_068565964.1 or WP_068567228.1 or WP_068567249.1 or WP_068567704.1

28. 3-hydroxyacyl-CoA dehydrogenase (3-oxotetradecanoyl-CoA) (HACD6i), EC 1.1.1.35
   (S)-3-Hydroxytetradecanoyl-CoA + NAD+ => 3-Oxotetradecanoyl-CoA + H+ + NADH  (cytosol)
   Genes: WP_068563855.1

29. Acetyl-CoA C-acyltransferase (tetradecanoyl-CoA) (r) (ACACT7r), EC 2.3.1.9
   Acetyl-CoA + Tetradecanoyl-CoA (n-C14:0CoA) <=> 3-Oxohexadecanoyl-CoA + CoA  (cytosol)
   Genes: WP_068535504.1 or WP_068565019.1 or WP_068565565.1

30. 3-hydroxyacyl-CoA dehydrogenase (3-oxohexadecanoyl-CoA) (HACD7), EC 1.1.1.35
   3-Oxohexadecanoyl-CoA + H+ + NADH <=> (S)-3-Hydroxyhexadecanoyl-CoA + NAD+  (cytosol)
   Genes: WP_068532925.1 or WP_068567488.1

31. 3-hydroxyacyl-CoA dehydratase (3-hydroxyhexadecanoyl-CoA) (ECOAH7), EC 4.2.1.74
   (S)-3-Hydroxyhexadecanoyl-CoA <=> H2O + Trans-Hexadec-2-enoyl-CoA  (cytosol)
   Genes: WP_068528183.1 or WP_068529506.1 or WP_068563555.1 or WP_068564422.1 or WP_068565964.1 or WP_068567228.1 or WP_068567249.1 or WP_068567704.1

32. Acyl-CoA dehydrogenase (hexadecanoyl-CoA) (ACOAD7f), EC 1.3.99.3
   FAD + Palmitoyl-CoA (n-C16:0CoA) <=> FADH2 + Trans-Hexadec-2-enoyl-CoA  (cytosol)
   Genes: WP_068531022.1 or WP_068535222.1 or WP_068565609.1 or WP_068567435.1 or WP_082756215.1 or WP_082756848.1

33. 3-cis-2-trans-enoyl-CoA isomerase (CTECOAI7), EC 5.3.3.8
   Hexadecenoyl-CoA (n-C16:1CoA) <=> Trans-Hexadec-2-enoyl-CoA  (cytosol)
   Genes: WP_068529506.1 or WP_068563555.1 or WP_068564422.1 or WP_068565964.1 or WP_068567228.1 or WP_068567249.1 or WP_068567704.1

34. 3-hydroxyacyl-CoA dehydrogenase (3-oxohexadecanoyl-CoA) (HACD7i), EC 1.1.1.35
   (S)-3-Hydroxyhexadecanoyl-CoA + NAD+ => 3-Oxohexadecanoyl-CoA + H+ + NADH  (cytosol)
   Genes: WP_068563855.1

35. Acetyl-CoA carboxylase (ACCOAC), EC 6.4.1.2
   Acetyl-CoA + ATP + Bicarbonate => ADP + H+ + Malonyl-CoA + Phosphate  (cytosol)
   Genes: WP_068528976.1 and WP_068564498.1

36. Malonyl-CoA-ACP transacylase (MCOATA), EC 2.3.1.86
   Acyl carrier protein + Malonyl-CoA <=> CoA + Malonyl-[acyl-carrier protein]  (cytosol)
   Genes: WP_082756936.1

37. Beta-ketoacyl-ACP synthase (KAS14), EC 2.3.1.86
   Acetyl-ACP + H+ + Malonyl-[acyl-carrier protein] => Acyl carrier protein + Acetoacetyl-ACP + CO2  (cytosol)
   Genes: WP_068566771.1 or WP_082756882.1

38. Acetyl-CoA ACP transacylase (ACOATA), EC 2.3.1.86
   Acyl carrier protein + Acetyl-CoA <=> Acetyl-ACP + CoA  (cytosol)
   Genes: WP_068565316.1 or WP_068566771.1 or WP_082756882.1 or (WP_068533108.1 and WP_068565316.1)

39. Beta-ketoacyl-ACP synthase (2) (KAS15), EC 2.3.1.180
   Acetyl-CoA + H+ + Malonyl-[acyl-carrier protein] => Acetoacetyl-ACP + CO2 + CoA  (cytosol)
   Genes: WP_068565316.1 or WP_068566771.1 or WP_082756882.1

40. 3-hydroxy-myristoyl-ACP synthesis (KAS16)
   Dodecanoyl-ACP (n-C12:0ACP) + 2 H+ + Malonyl-[acyl-carrier protein] + NADPH => (R)-3-Hydroxytetradecanoyl-[acyl-carrier protein] + Acyl carrier protein + CO2 + NADP+  (cytosol)
   Genes: WP_068566777.1 and WP_082756882.1

41. Malonyl-ACP decarboxylase (MACPD), EC 4.1.1.87
   H+ + Malonyl-[acyl-carrier protein] => Acetyl-ACP + CO2  (cytosol)
   Genes: WP_068566771.1 or WP_082756882.1

42. Acyl-CoA dehydrogenase (dodecanoyl-CoA) (ACOAD5f), EC 1.3.99.3
   Dodecanoyl-CoA (n-C12:0CoA) + FAD => Trans-Dodec-2-enoyl-CoA + FADH2  (cytosol)
   Genes: WP_068531022.1 or WP_068535222.1 or WP_068565609.1 or WP_068567435.1 or WP_082756215.1 or WP_082756848.1

43. 3-hydroxyacyl-CoA dehydratase (3-hydroxydodecanoyl-CoA) (ECOAH5), EC 4.2.1.74
   (S)-3-Hydroxydodecanoyl-CoA <=> Trans-Dodec-2-enoyl-CoA + H2O  (cytosol)
   Genes: WP_068529506.1 or WP_068563555.1 or WP_068564422.1 or WP_068565964.1 or WP_068567228.1 or WP_068567249.1 or WP_068567704.1

44. Acyl-CoA dehydrogenase (octadecanoyl-CoA) (ACOAD8f)
   FAD + Stearoyl-CoA (n-C18:0CoA) <=> FADH2 + Trans-Octadec-2-enoyl-CoA  (cytosol)
   Genes: WP_068531022.1 or WP_068535222.1 or WP_068565609.1 or WP_068567435.1 or WP_082756215.1 or WP_082756848.1

45. 3-cis-2-trans-enoyl-CoA isomerase (CTECOAI8), EC 5.3.3.8
   Octadecenoyl-CoA (n-C18:1CoA) <=> Trans-Octadec-2-enoyl-CoA  (cytosol)
   Genes: WP_068529506.1 or WP_068563555.1 or WP_068564422.1 or WP_068565964.1 or WP_068567228.1 or WP_068567249.1 or WP_068567704.1

46. 3-hydroxyacyl-CoA dehydratase (3-hydroxyoctadecanoyl-CoA) (ECOAH8), EC 4.2.1.134
   (S)-3-Hydroxyoctadecanoyl-CoA <=> H2O + Trans-Octadec-2-enoyl-CoA  (cytosol)
   Genes: WP_068529506.1 or WP_068563555.1 or WP_068564422.1 or WP_068565964.1 or WP_068567228.1 or WP_068567249.1 or WP_068567704.1

47. 3-hydroxyacyl-CoA dehydrogenase (3-oxooctadecanoyl-CoA), peroxisomal (HACD8), EC 1.1.1.35
   3-Oxooctadecanoyl-CoA + H+ + NADH <=> (S)-3-Hydroxyoctadecanoyl-CoA + NAD+  (cytosol)
   Genes: WP_068532925.1 or WP_068567488.1

48. Acetyl-CoA C-acyltransferase (decanoyl-CoA) (r) (ACACT5r), EC 2.3.1.9
   3-Oxododecanoyl-CoA + CoA => Acetyl-CoA + Decanoyl-CoA (n-C10:0CoA)  (cytosol)
   Genes: WP_068535504.1 or WP_068565019.1 or WP_068565565.1

49. 3-hydroxyacyl-CoA dehydrogenase (3-oxododecanoyl-CoA) (HACD5), EC 1.1.1.35
   3-Oxododecanoyl-CoA + H+ + NADH <=> (S)-3-Hydroxydodecanoyl-CoA + NAD+  (cytosol)
   Genes: WP_068532925.1 or WP_068567488.1

50. 3-hydroxyacyl-CoA dehydrogenase (3-oxododecanoyl-CoA) (HACD5i), EC 1.1.1.35
   (S)-3-Hydroxydodecanoyl-CoA + NAD+ => 3-Oxododecanoyl-CoA + H+ + NADH  (cytosol)
   Genes: WP_068563855.1